MapMan bin: RNA biosynthesis > RNA polymerase II-dependent transcription > transcription co-activation > SAGA complex > SPT recruitment module > component SPT20/ADA5
Species: Setaria italica
Database: MapMan bin assignment (PLAZA 5.0)
Identifier: 15.3.4.3.3.3
Parent bin: RNA biosynthesis > RNA polymerase II-dependent transcription > transcription co-activation > SAGA complex > SPT recruitment module

Genes assigned to this bin (2):
- Seita.5G176700
- Seita.9G251300
